FAD biosynthesis in Psittacicella melopsittaci

Class: Cofactor biosynthesis. Proteins placed by automatic annotation (unreviewed entries).

Sub-pathway: FAD from FMN
Step 1 of 1: FAD synthase (EC 2.7.7.2); riboflavin kinase (EC 2.7.1.26). Genes: ribF (CJP74_05185, A0A3A1Y1E6)
  FMN + ATP + H(+) = FAD + diphosphate [RHEA:17237]
  riboflavin + ATP = FMN + ADP + H(+) [RHEA:14357]
